MapMan bin: Protein biosynthesis > mRNA quality control > Exon Junction complex (EJC) > peripheral components > component PININ
Species: Lonicera japonica
Database: MapMan bin assignment (PLAZA 5.0)
Identifier: 17.3.1.2.5
Parent bin: Protein biosynthesis > mRNA quality control > Exon Junction complex (EJC) > peripheral components

Genes assigned to this bin (1):
- Lj9A312G31
